One subsystem of Path2Models BMID000000141354, a genome-scale metabolic model of Drosophila pseudoobscura pseudoobscura: 5 reactions and 6 genes.
The model assigns no subsystems; reactions are grouped by the KEGG pathway of their KEGG reaction, so a group may be only a fragment of its pathway. Arrows are two-way because the pipeline did not curate directions.

1. Hydroquinone:oxygen oxidoreductase, EC 1.14.18.1
   2 H2O + 2 1,4-benzoquinone <-> 2 hydroquinone + dioxygen  (intracellular)
   Genes: Dpse_GA19121

2. ATP:FMN adenylyltransferase, EC 2.7.7.2
   H(+) + ATP + flavin mononucleotide <-> diphosphate(3-) + FAD  (intracellular)
   Genes: Dpse_GA18164

3. riboflavin-5-phosphate phosphohydrolase (acid optimum), EC 3.1.3.-, 3.1.3.2
   H2O + flavin mononucleotide <-> riboflavin + phosphate  (intracellular)
   Genes: Dpse_GA16170 or Dpse_GA19756 or Dpse_GA26867

4. ATP:riboflavin 5'-phosphotransferase, EC 2.7.1.26
   H(+) + flavin mononucleotide + ADP <-> riboflavin + ATP  (intracellular)
   Genes: Dpse_GA15482

5. CTP:riboflavin 5'-phosphotransferase, EC 2.7.1.161
   H(+) + CDP + flavin mononucleotide <-> riboflavin + CTP(3-)  (intracellular)
   Genes: Dpse_GA15482

Genes: Dpse_GA19121, Dpse_GA18164, Dpse_GA16170, Dpse_GA19756, Dpse_GA26867, Dpse_GA15482

Subsystem: Riboflavin metabolism